A KEGG organism pathway
Organism: Psychrobacter arcticus (Prokaryotes > Bacteria > other Gammaproteobacteria > Psychrobacter)
The steps and any description are KEGG's general ones. This genome's genes are matched to them by orthology.

## Reactions
- L-Tyrosine <=> 3-(4-Hydroxyphenyl)pyruvate. L-Tyrosine + 2-Oxoglutarate <=> 3-(4-Hydroxyphenyl)pyruvate + L-Glutamate (R00734, EC 2.6.1.57, 2.6.1.9). Catalysed by histidinol-phosphate aminotransferase: hisC (Psyc_1185), Psyc_1901; aromatic-amino-acid transaminase: tyrB (Psyc_1403).
- Prephenate => 3-(4-Hydroxyphenyl)pyruvate. Prephenate + NAD+ <=> 3-(4-Hydroxyphenyl)pyruvate + CO2 + NADH + H+ (R01728, EC 1.3.1.12). Catalysed by cyclohexadieny/prephenate dehydrogenase / 3-phosphoshikimate 1-carboxyvinyltransferase: Psyc_1184.

This pathway is Novobiocin biosynthesis - Psychrobacter arcticus.
KEGG pathway par00401
Class: Metabolism > Biosynthesis of other secondary metabolites
